Tropane, piperidine and pyridine alkaloid biosynthesis in Plasmodium berghei (strain Anka)
Subsystem of Path2Models BMID000000141731, a genome-scale metabolic model of Plasmodium berghei (strain Anka). It holds 1 reaction and 1 gene.
The model assigns no subsystems; reactions are grouped by the KEGG pathway of their KEGG reaction, so a group may be only a fragment of its pathway. Arrows are two-way because the pipeline did not curate directions.

1. L-lysine carboxy-lyase (cadaverine-forming) (MNXR3346_i), EC 4.1.1.18
   H(+) + L-lysinium(1+) ⇌ CO(2) + cadaverine  (intracellular)
   Genes: MetaCyc_PB300815_00_0_MONOMER